Glycine, serine and threonine metabolism - Acidithiobacillus ferruginosus
KEGG pathway afer00260
Organism: Acidithiobacillus ferruginosus (Prokaryotes > Bacteria > other Pseudomonadota > Acidithiobacillus)
Genes are placed on KEGG's reference pathway by orthology. The organism may not use every step.
Only part of this genome's gene assignments is listed here.
Class: Metabolism > Amino acid metabolism

## Serine biosynthesis, glycerate-3P => serine (module M00020, partly present)
Step 1: 3-Phospho-D-glycerate <=> 3-Phosphonooxypyruvate. Reaction R01513.
Step 2: 3-Phosphonooxypyruvate <=> O-Phospho-L-serine. O-Phospho-L-serine + 2-Oxoglutarate <=> 3-Phosphonooxypyruvate + L-Glutamate (R04173, EC 2.6.1.52). Catalysed by phosphoserine aminotransferase: serC (HF292_005760).
Step 3: O-Phospho-L-serine => L-Serine. O-Phospho-L-serine + H2O <=> L-Serine + Orthophosphate (R00582, EC 3.1.3.3). Catalysed by phosphoserine phosphatase: serB (HF292_002575).

## Further reactions
  L-Serine => Pyruvate. L-Serine <=> Pyruvate + Ammonia (R00220, EC 4.3.1.19). Catalysed by threonine dehydratase: ilvA (HF292_004575).
  [Protein]-S8-aminomethyldihydrolipoyllysine + Tetrahydrofolate <=> Dihydrolipoylprotein + 5,10-Methylenetetrahydrofolate + Ammonia (R04125, EC 2.1.2.10). Catalysed by glycine cleavage system T protein (aminomethyltransferase): gcvT (HF292_006220).
  L-Threonine => 2-Oxobutanoate. L-Threonine <=> 2-Oxobutanoate + Ammonia (R00996, EC 4.3.1.19). Catalysed by threonine dehydratase: ilvA.
